Organism: Glycine soja
Source: PlantRegMap (part 6 of 8)
Method: promoter scan with the factor's binding motif, no further support

Genes with the motif in their promoter, continued:
glysoja_028101, glysoja_015761, glysoja_006417, glysoja_045827, glysoja_017939, glysoja_029401, glysoja_046638, glysoja_015112, glysoja_029871, glysoja_035216, glysoja_014115, glysoja_038863, glysoja_029933, glysoja_038540, glysoja_020520, glysoja_042473, glysoja_010822, glysoja_037408, glysoja_015077, glysoja_047620, glysoja_017132, glysoja_044730, glysoja_044739, glysoja_031250, glysoja_040458,
glysoja_009017, glysoja_006038, glysoja_026674, glysoja_044492, glysoja_034767, glysoja_021943, glysoja_033017, glysoja_036082, glysoja_003747, glysoja_004870, glysoja_015041, glysoja_023189, glysoja_036399, glysoja_029240, glysoja_041650, glysoja_046149, glysoja_005347, glysoja_006934, glysoja_019919, glysoja_021802, glysoja_011529, glysoja_005975, glysoja_010701, glysoja_032005, glysoja_009809,
glysoja_028673, glysoja_000577, glysoja_027492, glysoja_016373, glysoja_029971, glysoja_046654, glysoja_026060, glysoja_018050, glysoja_045763, glysoja_016652, glysoja_016770, glysoja_003036, glysoja_010535, glysoja_010310, glysoja_010353, glysoja_026597, glysoja_010319, glysoja_003396, glysoja_029247, glysoja_018514, glysoja_046454, glysoja_035543, glysoja_004586, glysoja_047877, glysoja_030824,
glysoja_037787, glysoja_003838, glysoja_034225, glysoja_002622, glysoja_003211, glysoja_032106, glysoja_025907, glysoja_048851, glysoja_026118, glysoja_022986, glysoja_036066, glysoja_046020, glysoja_036563, glysoja_025986, glysoja_001325, glysoja_047225, glysoja_027365, glysoja_032084, glysoja_014933, glysoja_020676, glysoja_045776, glysoja_012467, glysoja_034719, glysoja_026108, glysoja_003751,
glysoja_028830, glysoja_045066, glysoja_013086, glysoja_003700, glysoja_028535, glysoja_018831, glysoja_029091, glysoja_045777, glysoja_022221, glysoja_014441, glysoja_047408, glysoja_035813, glysoja_040183, glysoja_010179, glysoja_013915, glysoja_006567, glysoja_028588, glysoja_043763, glysoja_025428, glysoja_023497, glysoja_023022, glysoja_040935, glysoja_038333, glysoja_049801, glysoja_016640,
glysoja_016892, glysoja_029713, glysoja_029225, glysoja_042927, glysoja_049542, glysoja_006299, glysoja_026520, glysoja_028118, glysoja_033845, glysoja_043625, glysoja_035015, glysoja_024037, glysoja_002164, glysoja_012523, glysoja_030818, glysoja_030473, glysoja_011476, glysoja_011025, glysoja_008604, glysoja_026456, glysoja_007664, glysoja_031373, glysoja_046918, glysoja_004110, glysoja_005503,
glysoja_017983, glysoja_046088, glysoja_019193, glysoja_038347, glysoja_002878, glysoja_014919, glysoja_049636, glysoja_003713, glysoja_002576, glysoja_029963, glysoja_045724, glysoja_001736, glysoja_006552, glysoja_035320, glysoja_034513, glysoja_001673, glysoja_002060, glysoja_027895, glysoja_043272, glysoja_050211, glysoja_030036, glysoja_032680, glysoja_008928, glysoja_044103, glysoja_045328,
glysoja_020909, glysoja_042648, glysoja_020067, glysoja_017690, glysoja_034251, glysoja_020866, glysoja_013494, glysoja_002059, glysoja_035571, glysoja_003415, glysoja_029246, glysoja_042228, glysoja_035633, glysoja_006553, glysoja_032967, glysoja_042697, glysoja_018065, glysoja_023743, glysoja_017479, glysoja_022925, glysoja_027247, glysoja_037024, glysoja_028380, glysoja_026678, glysoja_007280,
glysoja_031604, glysoja_035945, glysoja_001475, glysoja_047005, glysoja_021625, glysoja_009200, glysoja_033985, glysoja_004462, glysoja_043413, glysoja_019040, glysoja_004171, glysoja_001166, glysoja_006699, glysoja_039236, glysoja_006707, glysoja_006621, glysoja_033450, glysoja_019943, glysoja_026311, glysoja_031917, glysoja_003532, glysoja_004305, glysoja_011714, glysoja_008587, glysoja_039978,
glysoja_041288, glysoja_039556, glysoja_037113, glysoja_000425, glysoja_030635, glysoja_048123, glysoja_049882, glysoja_009870, glysoja_030889, glysoja_013903, glysoja_013427, glysoja_008032, glysoja_009835, glysoja_031928, glysoja_014345, glysoja_022712, glysoja_003797, glysoja_006298, glysoja_049667, glysoja_032559, glysoja_011809, glysoja_031177, glysoja_011928, glysoja_039916, glysoja_022436,
glysoja_033116, glysoja_046278, glysoja_037369, glysoja_046063, glysoja_007505, glysoja_037894, glysoja_040129, glysoja_012132, glysoja_026432, glysoja_045692, glysoja_036923, glysoja_039624, glysoja_037618, glysoja_029100, glysoja_036127, glysoja_015217, glysoja_017704, glysoja_001125, glysoja_030035, glysoja_045487, glysoja_044062, glysoja_035348, glysoja_001204, glysoja_037846, glysoja_013014,
glysoja_040653, glysoja_041968, glysoja_041948, glysoja_049625, glysoja_005591, glysoja_030369, glysoja_023326, glysoja_031140, glysoja_023826, glysoja_047203, glysoja_040896, glysoja_007803, glysoja_039305, glysoja_016032, glysoja_025775, glysoja_020186, glysoja_045344, glysoja_012119, glysoja_029862, glysoja_008938, glysoja_015571, glysoja_015560, glysoja_005352, glysoja_011522, glysoja_028988,
glysoja_010724, glysoja_012758, glysoja_023856, glysoja_005139, glysoja_032897, glysoja_000625, glysoja_021586, glysoja_023627, glysoja_022173, glysoja_026098, glysoja_046069, glysoja_001398, glysoja_021796, glysoja_043978, glysoja_009285, glysoja_000874, glysoja_027021, glysoja_041984, glysoja_012575, glysoja_025133, glysoja_016723, glysoja_011585, glysoja_010215, glysoja_004958, glysoja_048141,
glysoja_032473, glysoja_025092, glysoja_045825, glysoja_041628, glysoja_025563, glysoja_009506, glysoja_028471, glysoja_010996, glysoja_003948, glysoja_010087, glysoja_040579, glysoja_012156, glysoja_049607, glysoja_027724, glysoja_032259, glysoja_026813, glysoja_028577, glysoja_035119, glysoja_012008, glysoja_037362, glysoja_003807, glysoja_018681, glysoja_041519, glysoja_038173, glysoja_015568,
glysoja_036548, glysoja_046306, glysoja_001945, glysoja_018971, glysoja_021472, glysoja_003186, glysoja_017718, glysoja_027346, glysoja_017740, glysoja_001516, glysoja_047829, glysoja_018424, glysoja_049357, glysoja_022461, glysoja_004727, glysoja_027740, glysoja_004711, glysoja_041828, glysoja_010816, glysoja_003291, glysoja_025488, glysoja_032526, glysoja_023118, glysoja_000015, glysoja_027559,
glysoja_005067, glysoja_043468, glysoja_008886, glysoja_022654, glysoja_022111, glysoja_000850, glysoja_013719, glysoja_025735, glysoja_032519, glysoja_015269, glysoja_021260, glysoja_034346, glysoja_038948, glysoja_028430, glysoja_001408, glysoja_041568, glysoja_005481, glysoja_021855, glysoja_025144, glysoja_036768, glysoja_022440, glysoja_019012, glysoja_046163, glysoja_006688, glysoja_024953,
glysoja_012876, glysoja_012683, glysoja_040406, glysoja_049612, glysoja_036001, glysoja_003655, glysoja_015660, glysoja_037914, glysoja_037077, glysoja_007171, glysoja_006797, glysoja_001407, glysoja_019258, glysoja_017295, glysoja_008694, glysoja_018183, glysoja_026787, glysoja_032222, glysoja_028832, glysoja_014215, glysoja_024024, glysoja_042484, glysoja_021715, glysoja_026061, glysoja_019399,
glysoja_002155, glysoja_015891, glysoja_002988, glysoja_040156, glysoja_005800, glysoja_041130, glysoja_043938, glysoja_021394, glysoja_032409, glysoja_041869, glysoja_009763, glysoja_007685, glysoja_012629, glysoja_023066, glysoja_039319, glysoja_008213, glysoja_041397, glysoja_000825, glysoja_047875, glysoja_009739, glysoja_026517, glysoja_017542, glysoja_031704, glysoja_006645, glysoja_003433,
glysoja_014831, glysoja_030007, glysoja_046786, glysoja_014762, glysoja_007317, glysoja_023069, glysoja_022892, glysoja_007810, glysoja_004428, glysoja_048713, glysoja_018003, glysoja_010368, glysoja_048155, glysoja_022765, glysoja_037769, glysoja_034164, glysoja_043719, glysoja_009881, glysoja_024061, glysoja_047976, glysoja_010720, glysoja_048975, glysoja_039895, glysoja_045482, glysoja_046574,
glysoja_034516, glysoja_043039, glysoja_023854, glysoja_011392, glysoja_031234, glysoja_018283, glysoja_022291, glysoja_003274, glysoja_007675, glysoja_004257, glysoja_010073, glysoja_018810, glysoja_033988, glysoja_022073, glysoja_025254, glysoja_023523, glysoja_003497, glysoja_002212, glysoja_041083, glysoja_042680, glysoja_010962, glysoja_003161, glysoja_005852, glysoja_037249, glysoja_011046,
glysoja_050232, glysoja_033330, glysoja_000007, glysoja_027270, glysoja_035264, glysoja_028551, glysoja_026925, glysoja_022110, glysoja_002196, glysoja_047150, glysoja_032303, glysoja_016409, glysoja_007042, glysoja_019261, glysoja_000507, glysoja_042483, glysoja_011104, glysoja_045211, glysoja_030751, glysoja_040483, glysoja_035277, glysoja_038380, glysoja_007482, glysoja_034462, glysoja_020553,
glysoja_014691, glysoja_033843, glysoja_040638, glysoja_047042, glysoja_029697, glysoja_022627, glysoja_010074, glysoja_005756, glysoja_007615, glysoja_046270, glysoja_023108, glysoja_025890, glysoja_021423, glysoja_030900, glysoja_048585, glysoja_013091, glysoja_020706, glysoja_007188, glysoja_001244, glysoja_004245, glysoja_035300, glysoja_032528, glysoja_047594, glysoja_016384, glysoja_009378,
glysoja_043696, glysoja_011672, glysoja_050236, glysoja_038993, glysoja_019574, glysoja_029388, glysoja_040509, glysoja_037364, glysoja_000090, glysoja_041351, glysoja_013579, glysoja_035494, glysoja_039004, glysoja_034891, glysoja_032517, glysoja_047133, glysoja_049495, glysoja_020549, glysoja_023040, glysoja_034223, glysoja_024595, glysoja_031966, glysoja_036593, glysoja_035573, glysoja_000660,
glysoja_000382, glysoja_006868, glysoja_024412, glysoja_044701, glysoja_022058, glysoja_047716, glysoja_023262, glysoja_042493, glysoja_008658, glysoja_037630, glysoja_044594, glysoja_043759, glysoja_011959, glysoja_001575, glysoja_016680, glysoja_049874, glysoja_048904, glysoja_028843, glysoja_030264, glysoja_031019, glysoja_014386, glysoja_016465, glysoja_037623, glysoja_046625, glysoja_010196,
glysoja_034499, glysoja_019676, glysoja_048686, glysoja_022848, glysoja_020245, glysoja_027680, glysoja_030557, glysoja_045769, glysoja_018709, glysoja_037681, glysoja_029349, glysoja_029163, glysoja_022150, glysoja_005907, glysoja_032428, glysoja_012360, glysoja_001319, glysoja_030143, glysoja_016607, glysoja_022367, glysoja_040084, glysoja_037748, glysoja_036832, glysoja_044539, glysoja_037750,
glysoja_009959, glysoja_037902, glysoja_006523, glysoja_036348, glysoja_045975, glysoja_047494, glysoja_039139, glysoja_014214, glysoja_043932, glysoja_007212, glysoja_004851, glysoja_010047, glysoja_036193, glysoja_002449, glysoja_009586, glysoja_024776, glysoja_039840, glysoja_006055, glysoja_005185, glysoja_019833, glysoja_045213, glysoja_041822, glysoja_006453, glysoja_013978, glysoja_036382,
glysoja_030194, glysoja_027149, glysoja_014306, glysoja_011964, glysoja_020196, glysoja_046723, glysoja_015961, glysoja_026100, glysoja_003299, glysoja_043063, glysoja_039355, glysoja_035884, glysoja_033492, glysoja_005782, glysoja_008084, glysoja_009635, glysoja_024173, glysoja_029856, glysoja_039346, glysoja_000900, glysoja_030063, glysoja_029231, glysoja_001037, glysoja_018232, glysoja_028387,
glysoja_017159, glysoja_032314, glysoja_001083, glysoja_030804, glysoja_042369, glysoja_007214, glysoja_039132, glysoja_024949, glysoja_005403, glysoja_045791, glysoja_041858, glysoja_020876, glysoja_031614, glysoja_035334, glysoja_020644, glysoja_038342, glysoja_043598, glysoja_040608, glysoja_043773, glysoja_035452, glysoja_037156, glysoja_008423, glysoja_004984, glysoja_048940, glysoja_049889,
glysoja_021294, glysoja_038859, glysoja_004844, glysoja_034553, glysoja_009779, glysoja_005825, glysoja_041701, glysoja_020170, glysoja_001726, glysoja_018772, glysoja_035291, glysoja_012902, glysoja_007116, glysoja_012875, glysoja_022541, glysoja_021668, glysoja_018748, glysoja_018574, glysoja_011790, glysoja_015716, glysoja_032756, glysoja_038390, glysoja_021339, glysoja_016937, glysoja_007763,
glysoja_036375, glysoja_049013, glysoja_044973, glysoja_050228, glysoja_022869, glysoja_029954, glysoja_026963, glysoja_025111, glysoja_030407, glysoja_008360, glysoja_043910, glysoja_024984, glysoja_027493, glysoja_037247, glysoja_028363, glysoja_025935, glysoja_038768, glysoja_030477, glysoja_006602, glysoja_030461, glysoja_030783, glysoja_009298, glysoja_028399, glysoja_033084, glysoja_029010,
glysoja_029039, glysoja_006036, glysoja_029325, glysoja_029383, glysoja_032082, glysoja_017075, glysoja_000852, glysoja_014986, glysoja_034883, glysoja_031908, glysoja_043780, glysoja_025125, glysoja_038139, glysoja_049853, glysoja_013281, glysoja_022625, glysoja_005214, glysoja_000849, glysoja_010629, glysoja_049382, glysoja_018086, glysoja_039528, glysoja_046240, glysoja_036387, glysoja_027462,
glysoja_004745, glysoja_025456, glysoja_017911, glysoja_028569, glysoja_021496, glysoja_045258, glysoja_046214, glysoja_049624, glysoja_032190, glysoja_015885, glysoja_008755, glysoja_015729, glysoja_004510, glysoja_004959, glysoja_007262, glysoja_036933, glysoja_023832, glysoja_046577, glysoja_021094, glysoja_029709, glysoja_003021, glysoja_030676, glysoja_023864, glysoja_002558, glysoja_007812,
glysoja_000223, glysoja_027941, glysoja_038968, glysoja_024853, glysoja_001557, glysoja_006524, glysoja_039764, glysoja_017198, glysoja_008388, glysoja_005678, glysoja_042858, glysoja_028620, glysoja_009307, glysoja_045496, glysoja_005650, glysoja_011911, glysoja_049364, glysoja_010640, glysoja_042169, glysoja_031199, glysoja_006178, glysoja_012904, glysoja_047949, glysoja_010060, glysoja_030368,
glysoja_016378, glysoja_048527, glysoja_021728, glysoja_000505, glysoja_005337, glysoja_006288, glysoja_015745, glysoja_045040, glysoja_040722, glysoja_023401, glysoja_037032, glysoja_023842, glysoja_049199, glysoja_049724, glysoja_002097, glysoja_030200, glysoja_024177, glysoja_036863, glysoja_012584, glysoja_045985, glysoja_035444, glysoja_017284, glysoja_014631, glysoja_035826, glysoja_018328,
glysoja_035150, glysoja_049867, glysoja_026229, glysoja_049888, glysoja_028514, glysoja_012924, glysoja_012576, glysoja_028582, glysoja_030561, glysoja_004160, glysoja_009784, glysoja_024644, glysoja_010874, glysoja_012791, glysoja_009539, glysoja_013032, glysoja_025656, glysoja_015124, glysoja_038005, glysoja_039918, glysoja_035825, glysoja_038282, glysoja_034846, glysoja_029399, glysoja_003388,
glysoja_031272, glysoja_027697, glysoja_018813, glysoja_019971, glysoja_003168, glysoja_022172, glysoja_021717, glysoja_042122, glysoja_027402, glysoja_018101, glysoja_011338, glysoja_022667, glysoja_028633, glysoja_007977, glysoja_005248, glysoja_008324, glysoja_005137, glysoja_019348, glysoja_048093, glysoja_027060, glysoja_019357, glysoja_027570, glysoja_009194, glysoja_001911, glysoja_039623,
glysoja_030787, glysoja_012821, glysoja_049123, glysoja_021787, glysoja_041975, glysoja_017355, glysoja_025902, glysoja_022548, glysoja_040323, glysoja_018031, glysoja_020102, glysoja_031151, glysoja_014707, glysoja_040254, glysoja_038646, glysoja_031787, glysoja_035350, glysoja_031208, glysoja_042827, glysoja_015141, glysoja_026290, glysoja_021710, glysoja_050335, glysoja_016871, glysoja_009308,
glysoja_030856, glysoja_017419, glysoja_006382, glysoja_038721, glysoja_025955, glysoja_015988, glysoja_038983, glysoja_001681, glysoja_002873, glysoja_046380, glysoja_022710, glysoja_042675, glysoja_024662, glysoja_019605, glysoja_013466, glysoja_029737, glysoja_036802, glysoja_017137, glysoja_001672, glysoja_046564, glysoja_038144, glysoja_005686, glysoja_024891, glysoja_003824, glysoja_015868,
glysoja_044849, glysoja_006392, glysoja_036458, glysoja_015519, glysoja_031473, glysoja_028499, glysoja_038890, glysoja_003127, glysoja_002180, glysoja_027361, glysoja_012191, glysoja_039779, glysoja_034412, glysoja_022881, glysoja_013152, glysoja_045811, glysoja_029542, glysoja_044800, glysoja_012701, glysoja_006978, glysoja_047302, glysoja_016757, glysoja_005947, glysoja_001416, glysoja_030107,
glysoja_039792, glysoja_015558, glysoja_040756, glysoja_024703, glysoja_019821, glysoja_000853, glysoja_028226, glysoja_016062, glysoja_003069, glysoja_041443, glysoja_036930, glysoja_035548, glysoja_047280, glysoja_028267, glysoja_017770, glysoja_022247, glysoja_043045, glysoja_014129, glysoja_015456, glysoja_025987, glysoja_033359, glysoja_032164, glysoja_035792, glysoja_012177, glysoja_043848,
glysoja_029420, glysoja_006560, glysoja_048976, glysoja_016541, glysoja_030567, glysoja_039409, glysoja_022612, glysoja_003071, glysoja_015473, glysoja_000980, glysoja_031665, glysoja_011362, glysoja_037033, glysoja_040275, glysoja_025737, glysoja_028086, glysoja_035983, glysoja_024238, glysoja_014071, glysoja_024929, glysoja_007853, glysoja_043167, glysoja_033903, glysoja_001864, glysoja_038060,
glysoja_017309, glysoja_038533, glysoja_020081, glysoja_034052, glysoja_047465, glysoja_033025, glysoja_042425, glysoja_037505, glysoja_047734, glysoja_008527, glysoja_040876, glysoja_027334, glysoja_012507, glysoja_006170, glysoja_015967, glysoja_014643, glysoja_043743, glysoja_042774, glysoja_004557, glysoja_023973, glysoja_033709, glysoja_020979, glysoja_040847, glysoja_021769, glysoja_033401,
glysoja_025096, glysoja_026463, glysoja_007221, glysoja_004965, glysoja_032368, glysoja_009664, glysoja_037098, glysoja_001889, glysoja_007257, glysoja_017085, glysoja_043684, glysoja_048231, glysoja_011136, glysoja_039595, glysoja_010680, glysoja_048544, glysoja_018131, glysoja_036283, glysoja_029294, glysoja_034185, glysoja_000228, glysoja_008580, glysoja_027605, glysoja_003123, glysoja_025434,
glysoja_011394, glysoja_020879, glysoja_023099, glysoja_010059, glysoja_040556, glysoja_007315, glysoja_002977, glysoja_050175, glysoja_000542, glysoja_031546, glysoja_009830, glysoja_020192, glysoja_013559, glysoja_003329, glysoja_030911, glysoja_032142, glysoja_042124, glysoja_048560, glysoja_003045, glysoja_026031, glysoja_007343, glysoja_026524, glysoja_037822, glysoja_036577, glysoja_011327,
glysoja_001996, glysoja_040086, glysoja_017302, glysoja_015525, glysoja_008334, glysoja_024903, glysoja_029579, glysoja_039775, glysoja_004382, glysoja_038047, glysoja_006381, glysoja_008256, glysoja_040442, glysoja_004651, glysoja_017087, glysoja_032218, glysoja_030040, glysoja_037651, glysoja_006289, glysoja_016706, glysoja_023527, glysoja_026213, glysoja_042089, glysoja_047691, glysoja_014448,
glysoja_021480, glysoja_007001, glysoja_023735, glysoja_006269, glysoja_030921, glysoja_021958, glysoja_049026, glysoja_049976, glysoja_024442, glysoja_003037, glysoja_034253, glysoja_001746, glysoja_003935, glysoja_040052, glysoja_000562, glysoja_009657, glysoja_008555, glysoja_040957, glysoja_003711, glysoja_028980, glysoja_039135, glysoja_025937, glysoja_035896, glysoja_002756, glysoja_009336,
glysoja_035249, glysoja_009490, glysoja_019276, glysoja_005902, glysoja_027210, glysoja_020565, glysoja_019890, glysoja_044474, glysoja_046920, glysoja_044494, glysoja_046866, glysoja_032505, glysoja_032769, glysoja_031222, glysoja_024015, glysoja_039223, glysoja_028700, glysoja_043647, glysoja_012631, glysoja_014932, glysoja_013649, glysoja_022229, glysoja_015605, glysoja_008788, glysoja_012265,
glysoja_015634, glysoja_000992, glysoja_007120, glysoja_008513, glysoja_018982, glysoja_022452, glysoja_032301, glysoja_017413, glysoja_012963, glysoja_024969, glysoja_018054, glysoja_000086, glysoja_047002, glysoja_046287, glysoja_024269, glysoja_024565, glysoja_009315, glysoja_047645, glysoja_017730, glysoja_028702, glysoja_030010, glysoja_011194, glysoja_041068, glysoja_020126, glysoja_016248,
glysoja_045461, glysoja_006271, glysoja_044115, glysoja_028071, glysoja_022732, glysoja_016513, glysoja_019949, glysoja_002367, glysoja_000169, glysoja_022715, glysoja_042120, glysoja_007550, glysoja_028413, glysoja_025051, glysoja_048529, glysoja_027829, glysoja_018607, glysoja_011339, glysoja_037695, glysoja_003366, glysoja_032813, glysoja_013843, glysoja_008659, glysoja_015748, glysoja_031749,
glysoja_007301, glysoja_029804, glysoja_045024, glysoja_037435, glysoja_025381, glysoja_020893, glysoja_044533, glysoja_023751, glysoja_038274, glysoja_002843, glysoja_009472, glysoja_004104, glysoja_001366, glysoja_035496, glysoja_014868, glysoja_024649, glysoja_018697, glysoja_024920, glysoja_024249, glysoja_040279, glysoja_011547, glysoja_024842, glysoja_005796, glysoja_007713, glysoja_027576,
glysoja_016920, glysoja_030019, glysoja_018238, glysoja_037235, glysoja_020728, glysoja_010165, glysoja_007103, glysoja_021266, glysoja_034529, glysoja_030607, glysoja_021170, glysoja_009363, glysoja_026160, glysoja_019607, glysoja_048723, glysoja_027788, glysoja_048767, glysoja_002964, glysoja_024114, glysoja_002763, glysoja_034372, glysoja_038810, glysoja_037137, glysoja_021670, glysoja_037616,
glysoja_036492, glysoja_035458, glysoja_024042, glysoja_009912, glysoja_022355, glysoja_017366, glysoja_012419, glysoja_018274, glysoja_021989, glysoja_016656, glysoja_009289, glysoja_002724, glysoja_037757, glysoja_049328, glysoja_024313, glysoja_019307, glysoja_038420, glysoja_041312, glysoja_014901, glysoja_011820, glysoja_034186, glysoja_013716, glysoja_009171, glysoja_003060, glysoja_031408,
glysoja_018169, glysoja_013929, glysoja_041205, glysoja_021440, glysoja_048440, glysoja_027854, glysoja_039584, glysoja_017656, glysoja_039930, glysoja_017304, glysoja_026111, glysoja_048371, glysoja_016158, glysoja_035121, glysoja_037373, glysoja_033747, glysoja_008412, glysoja_049564, glysoja_008863, glysoja_028711, glysoja_031057, glysoja_028905, glysoja_038843, glysoja_031615, glysoja_039939,
glysoja_048445, glysoja_029430, glysoja_036419, glysoja_012707, glysoja_030918, glysoja_020410, glysoja_029496, glysoja_045022, glysoja_006663, glysoja_011968, glysoja_018426, glysoja_026940, glysoja_026523, glysoja_004750, glysoja_020212, glysoja_013253, glysoja_009010, glysoja_040744, glysoja_028278, glysoja_047614, glysoja_035477, glysoja_017099, glysoja_047951, glysoja_023830, glysoja_021427,
glysoja_006419, glysoja_003234, glysoja_037282, glysoja_001028, glysoja_034407, glysoja_014882, glysoja_008741, glysoja_048446, glysoja_045620, glysoja_025212, glysoja_043216, glysoja_021839, glysoja_028933, glysoja_044269, glysoja_031015, glysoja_042360, glysoja_009700, glysoja_025613, glysoja_008432, glysoja_025117, glysoja_011853, glysoja_013118, glysoja_045932, glysoja_047508, glysoja_038401,
glysoja_026166, glysoja_021984, glysoja_039754, glysoja_029389, glysoja_041532, glysoja_049286, glysoja_012356, glysoja_007276, glysoja_008585, glysoja_039828, glysoja_039497, glysoja_025257, glysoja_038094, glysoja_012341, glysoja_035732, glysoja_044862, glysoja_016615, glysoja_047732, glysoja_015229, glysoja_002889, glysoja_023636, glysoja_032186, glysoja_003090, glysoja_040545, glysoja_021395,
glysoja_048982, glysoja_003717, glysoja_024219, glysoja_036966, glysoja_021967, glysoja_010298, glysoja_032104, glysoja_048599, glysoja_043924, glysoja_004008, glysoja_038097, glysoja_039190, glysoja_010772, glysoja_027093, glysoja_019572, glysoja_043887, glysoja_035464, glysoja_031941, glysoja_032868, glysoja_009713, glysoja_020264, glysoja_049302, glysoja_028562, glysoja_036827, glysoja_014812,
glysoja_045419, glysoja_026809, glysoja_048932, glysoja_041123, glysoja_023492, glysoja_008488, glysoja_043850, glysoja_048570, glysoja_039949, glysoja_027322, glysoja_035800, glysoja_015527, glysoja_046522, glysoja_011261, glysoja_004785, glysoja_033503, glysoja_013172, glysoja_009235, glysoja_008852, glysoja_004518, glysoja_002300, glysoja_014007, glysoja_034018, glysoja_013314, glysoja_022035,
glysoja_038358, glysoja_001630, glysoja_022147, glysoja_011424, glysoja_003551, glysoja_040450, glysoja_038164, glysoja_007010, glysoja_025897, glysoja_019396, glysoja_031701, glysoja_031377, glysoja_003667, glysoja_011118, glysoja_034725, glysoja_034261, glysoja_045782, glysoja_049244, glysoja_033083, glysoja_020967, glysoja_034284, glysoja_003280, glysoja_048242, glysoja_034556, glysoja_001849,
glysoja_004190, glysoja_010433, glysoja_008274, glysoja_042701, glysoja_044818, glysoja_013419, glysoja_000725, glysoja_046401, glysoja_044462, glysoja_012641, glysoja_032354, glysoja_037467, glysoja_004831, glysoja_041341, glysoja_045485, glysoja_003506, glysoja_028760, glysoja_048307, glysoja_049825, glysoja_037852, glysoja_017237, glysoja_007815, glysoja_044365, glysoja_006452, glysoja_004786,
glysoja_018435, glysoja_039603, glysoja_014654, glysoja_046734, glysoja_016585, glysoja_011094, glysoja_007277, glysoja_035915, glysoja_027993, glysoja_010927, glysoja_003467, glysoja_027871, glysoja_028798, glysoja_003791, glysoja_011000, glysoja_005840, glysoja_001087, glysoja_015658, glysoja_038121, glysoja_049738, glysoja_035577, glysoja_048517, glysoja_038960, glysoja_019573, glysoja_030498,
glysoja_030241, glysoja_026715, glysoja_004103, glysoja_022148, glysoja_024484, glysoja_025752, glysoja_043358, glysoja_014478, glysoja_035206, glysoja_007446, glysoja_002177, glysoja_042532, glysoja_004575, glysoja_025816, glysoja_026058, glysoja_011742, glysoja_001142, glysoja_044928, glysoja_046793, glysoja_033427, glysoja_036788, glysoja_037854, glysoja_050332, glysoja_019453, glysoja_023515,
glysoja_048309, glysoja_020903, glysoja_001345, glysoja_038596, glysoja_016144, glysoja_032957, glysoja_012327, glysoja_033250, glysoja_022972, glysoja_031961, glysoja_022142, glysoja_008073, glysoja_040593, glysoja_046485, glysoja_007215, glysoja_013359, glysoja_040023, glysoja_038514, glysoja_013035, glysoja_016556, glysoja_030592, glysoja_001231, glysoja_000619, glysoja_023591, glysoja_008676,
glysoja_039858, glysoja_029476, glysoja_025827, glysoja_033256, glysoja_046915, glysoja_004749, glysoja_028941, glysoja_019735, glysoja_031448, glysoja_048305, glysoja_035596, glysoja_008338, glysoja_049912, glysoja_027913, glysoja_041063, glysoja_041094, glysoja_011093, glysoja_034703, glysoja_036974, glysoja_037957, glysoja_040913, glysoja_006266, glysoja_006422, glysoja_037104, glysoja_037030,
glysoja_017153, glysoja_031571, glysoja_020959, glysoja_011829, glysoja_034782, glysoja_046172, glysoja_005273, glysoja_019439, glysoja_014343, glysoja_022154, glysoja_048076, glysoja_002078, glysoja_024569, glysoja_037956, glysoja_004467, glysoja_030056, glysoja_001148, glysoja_006431, glysoja_033869, glysoja_010821, glysoja_020014, glysoja_013448, glysoja_011813, glysoja_011354, glysoja_044124,
glysoja_014661, glysoja_033905, glysoja_008646, glysoja_003053, glysoja_019452, glysoja_037555, glysoja_018184, glysoja_010686, glysoja_027487, glysoja_043769, glysoja_019144, glysoja_046226, glysoja_017880, glysoja_041823, glysoja_006528, glysoja_047997, glysoja_042126, glysoja_003493, glysoja_014608, glysoja_048079, glysoja_009036, glysoja_048911, glysoja_046926, glysoja_035581, glysoja_000239,
glysoja_036501, glysoja_001754, glysoja_011224, glysoja_032852, glysoja_039422, glysoja_012297, glysoja_033668, glysoja_038083, glysoja_033731, glysoja_017692, glysoja_012618, glysoja_036172, glysoja_014056, glysoja_033912, glysoja_031994, glysoja_006583, glysoja_004062, glysoja_012841, glysoja_004193, glysoja_008007, glysoja_026003, glysoja_011989, glysoja_009052, glysoja_037989, glysoja_040614,
glysoja_031597, glysoja_017920, glysoja_014847, glysoja_030424, glysoja_017095, glysoja_013600, glysoja_026938, glysoja_038189, glysoja_049232, glysoja_021599, glysoja_042635, glysoja_036154, glysoja_038706, glysoja_030642, glysoja_030868, glysoja_011008, glysoja_007110, glysoja_020338, glysoja_016808, glysoja_017064, glysoja_039371, glysoja_033551, glysoja_025497, glysoja_008181, glysoja_008497,
glysoja_006291, glysoja_041039, glysoja_018159, glysoja_025081, glysoja_041625, glysoja_008311, glysoja_010459, glysoja_038604, glysoja_008768, glysoja_047013, glysoja_017505, glysoja_048110, glysoja_017697, glysoja_021963, glysoja_037771, glysoja_030721, glysoja_023862, glysoja_011516, glysoja_039931, glysoja_004480, glysoja_031108, glysoja_025929, glysoja_015875, glysoja_016881, glysoja_018740,
glysoja_008035, glysoja_036940, glysoja_012415, glysoja_033544, glysoja_010174, glysoja_038193, glysoja_036586, glysoja_007979, glysoja_003757, glysoja_021617, glysoja_009346, glysoja_045928, glysoja_030886, glysoja_041754, glysoja_002179, glysoja_017463, glysoja_023431, glysoja_038105, glysoja_040819, glysoja_032714, glysoja_027078, glysoja_039393, glysoja_028115, glysoja_048831, glysoja_007417,
glysoja_008581, glysoja_047410, glysoja_013074, glysoja_029895, glysoja_000407, glysoja_032665, glysoja_022718, glysoja_004176, glysoja_035118, glysoja_044813, glysoja_016786, glysoja_018724, glysoja_027880, glysoja_006965, glysoja_036575, glysoja_007809, glysoja_035285, glysoja_010624, glysoja_022434, glysoja_003321, glysoja_045254, glysoja_042081, glysoja_019742, glysoja_003200, glysoja_036163,
glysoja_025396, glysoja_010039, glysoja_037636, glysoja_011438, glysoja_019059, glysoja_006388, glysoja_040262, glysoja_019923, glysoja_016403, glysoja_044358, glysoja_038489, glysoja_039813, glysoja_000084, glysoja_048389, glysoja_021141, glysoja_027262, glysoja_032268, glysoja_043119, glysoja_013142, glysoja_044279, glysoja_018673, glysoja_038073, glysoja_044803, glysoja_017700, glysoja_037803

Regulon: glysoja_042100 targets
